Path2Models BMID000000141755: Pantothenate and CoA biosynthesis
Organism: Vanderwaltozyma polyspora (strain ATCC 22028 / DSM 70294)
18 reactions and 16 genes.
The model assigns no subsystems; reactions are grouped by the KEGG pathway of their KEGG reaction, so a group may be only a fragment of its pathway. Arrows are two-way because the pipeline did not curate directions.

1. pyruvate:pyruvate acetaldehydetransferase (decarboxylating) (MNXR392_i), EC 2.2.1.6, 4.1.3.18
   H(+) + 2 pyruvate <=> CO(2) + 2-acetyllactate  (intracellular)
   Genes: ILV2 [Kpol_297p12] or ILV6 [Kpol_487p4]

2. 2,3-Dihydroxy-3-methylbutanoate:NADP+ oxidoreductase (isomerizing) (MNXR3145_i), EC 1.1.1.86
   H(+) + 2-acetyllactate + NADPH <=> NADP(+) + 2,3-dihydroxy-3-methylbutanoate  (intracellular)
   Genes: ILV5 [Kpol_543p30]

3. 2,3-Dihydroxy-3-methylbutanoate hydro-lyase (MNXR1535_i), EC 4.2.1.9
   2,3-dihydroxy-3-methylbutanoate <=> H2O + 3-methyl-2-oxobutanoate  (intracellular)
   Genes: ILV3 [Kpol_1050p34]

4. L-Valine:2-oxoglutarate aminotransferase (MNXR32586_i), EC 2.6.1.42, 2.6.1.6
   3-methyl-2-oxobutanoate + L-glutamate <=> L-valine zwitterion + 2-oxoglutarate  (intracellular)
   Genes: Kpol_1000p11 or Kpol_265p4

5. 5,10-Methylenetetrahydrofolate:3-methyl-2-oxobutanoate hydroxymethyltransferase (MNXR3626_i), EC 2.1.2.11
   (6R)-5,10-methylenetetrahydrofolate + H2O + 3-methyl-2-oxobutanoate <=> (6S)-5,6,7,8-tetrahydrofolate + 2-dehydropantoate  (intracellular)
   Genes: ECM31 [Kpol_242p6]

6. (R)-Pantoate:NADP+ 2-oxidoreductase (MNXR1788_i), EC 1.1.1.169
   H(+) + NADPH + 2-dehydropantoate <=> NADP(+) + (R)-pantoate  (intracellular)
   Genes: PAN5 [Kpol_1005p8] or Kpol_543p77

7. (R)-Pantoate:beta-alanine ligase (AMP-forming) (MNXR4088_i), EC 6.3.2.1
   H(+) + diphosphate(3-) + AMP + (R)-pantothenate <=> beta-alanine zwitterion + ATP + (R)-pantoate  (intracellular)
   Genes: PAN6 [Kpol_1043p67]

8. Pantothenate amidohydrolase (MNXR6078_i), EC 3.5.1.22
   H2O + (R)-pantothenate <=> beta-alanine zwitterion + (R)-pantoate  (intracellular)
   Genes: PAN6 [Kpol_1043p67]

9. N-[(R)-4'-Phosphopantothenoyl]-L-cysteine carboxy-lyase (MNXR4382_i), EC 4.1.1.36
   H(+) + N-[(R)-4-phosphonatopantothenoyl]-L-cysteinate <=> CO(2) + D-pantetheine 4'-phosphate  (intracellular)
   Genes: CAB3 [Kpol_461p22]

10. ATP:pantothenate 4'-phosphotransferase (MNXR5843_i), EC 2.7.1.33, 2.7.1.34
   H(+) + D-pantetheine 4'-phosphate + ADP <=> pantetheine + ATP  (intracellular)
   Genes: CAB1 [Kpol_2002p20]

11. ATP:pantetheine-4'-phosphate adenylyltransferase (MNXR4514_i), EC 2.7.7.3
   H(+) + ATP + D-pantetheine 4'-phosphate <=> diphosphate(3-) + 3'-dephospho-CoA(2-)  (intracellular)
   Genes: CAB4 [Kpol_1028p68]

12. ATP:dephospho-CoA 3'-phosphotransferase (MNXR1772_i), EC 2.7.1.24
   H(+) + CoA + ADP <=> ATP + 3'-dephospho-CoA(2-)  (intracellular)
   Genes: CAB5 [Kpol_340p3]

13. Dephospho-CoA nucleotidohydrolase (MNXR1773_i), EC 3.6.1.9
   H2O + 3'-dephospho-CoA(2-) <=> 2 H(+) + AMP + D-pantetheine 4'-phosphate  (intracellular)
   Genes: CAB4 [Kpol_1028p68]

14. (R)-4'-Phosphopantothenate:L-cysteine ligase (MNXR4401_i), EC 6.3.2.5
   H(+) + diphosphate(3-) + AMP + N-[(R)-4-phosphonatopantothenoyl]-L-cysteinate <=> ATP + (R)-4'-phosphopantothenate + L-cysteine zwitterion  (intracellular)
   Genes: CAB2 [Kpol_1003p52]

15. (R)-4'-Phosphopantothenate:L-cysteine ligase (MNXR4400_i), EC 6.3.2.5
   (R)-4'-phosphopantothenate + L-cysteine zwitterion + CTP(3-) <=> H(+) + diphosphate(3-) + CMP + N-[(R)-4-phosphonatopantothenoyl]-L-cysteinate  (intracellular)
   Genes: CAB2 [Kpol_1003p52]

16. ATP:pantothenate 4'-phosphotransferase (MNXR15661_i), EC 2.7.1.33
   H(+) + N-[(R)-4-phosphonatopantothenoyl]-L-cysteinate + ADP <=> ATP + N-[(R)-pantothenoyl]-L-cysteinate  (intracellular)
   Genes: CAB1 [Kpol_2002p20]

17. ATP:pantothenate 4'-phosphotransferase (MNXR4362_i), EC 2.7.1.33
   H(+) + (R)-4'-phosphopantothenate + ADP <=> ATP + (R)-pantothenate  (intracellular)
   Genes: CAB1 [Kpol_2002p20]

18. CoA:apo-[acyl-carrier-protein] pantetheinephosphotransferase (MNXR35618_i), EC 2.7.8.-, 2.7.8.7
   CoA + apo-[acyl-carrier protein] <=> adenosine 3',5'-bisphosphate + holo-[acyl-carrier protein]  (intracellular)
   Genes: LYS5 [Kpol_1043p31]

Genes: Kpol_1000p11, Kpol_265p4, ILV3, ILV2, ILV6, PAN6, CAB5, CAB1, CAB3, CAB2, PAN5, Kpol_543p77, ECM31, ILV5, CAB4, LYS5